Nitrogen metabolism - Tritonibacter mobilis
KEGG pathway rmb00910
Organism: Tritonibacter mobilis (Prokaryotes > Bacteria > Alphaproteobacteria > Tritonibacter)
Genes are placed on KEGG's reference pathway by orthology. The organism may not use every step.
Class: Metabolism > Energy metabolism

The biological process of the nitrogen cycle is a complex interplay among different microorganisms catalyzing different reactions, where nitrogen is found in various oxidation states ranging from +5 in nitrate to -3 in ammonia. The core nitrogen cycle involves four reduction pathways and two oxidation pathways. Nitrogen fixation is the process of reducing atmospheric molecular nitrogen to ammonia, a biologically useful reduced form incorporated into amino acids and other vital compounds. The ability of fixing atmospheric nitrogen by the nitrogenase enzyme complex is present in restricted prokaryotes (diazotrophs). The other reduction pathways are assimilatory nitrate reduction and dissimilatory nitrate reduction both for conversion to ammonia, and denitrification. Denitrification is a respiration in which nitrate or nitrite is reduced as a terminal electron acceptor under low oxygen or anoxic conditions, producing gaseous nitrogen compounds (N2, NO and N2O) to the atmosphere. The two oxidation pathways are nitrification and anaerobic ammonium oxidation (anammox). Nitrification is the oxidation of ammonia (NH3) with oxygen into nitrite followed by the oxidation of nitrite into nitrate. The first step is performed by ammonia-oxidizing microorganisms (e.g., Nitrosomonas and Nitrosococcus) and the second step by nitrite-oxidizing microorganisms (e.g., Nitrobacter). Anammox is a biochemical process of oxidizing ammonium (NH4+) into dinitrogen gas (N2) using nitrite as an electron acceptor. It occurs in the anammoxosome, a membrane bound compartment inside the cytoplasm, of anammox bacteria (e.g., Planctomycetes).

Reactions:
Nitrite => Nitric oxide. Nitric oxide + H2O + Ferricytochrome c <=> Nitrite + Ferrocytochrome c + H+ (R00783, EC 1.7.2.1). Catalysed by nitrite reductase (NO-forming): K529_017375.
Nitrite => Nitric oxide. Nitric oxide + H2O + Oxidized azurin <=> Nitrite + Reduced azurin + H+ (R00785, EC 1.7.2.1). Catalysed by nitrite reductase (NO-forming): K529_017375.
Nitric oxide => Nitrous oxide. 2 Nitric oxide + 2 Ferrocytochrome c + 2 H+ <=> Nitrous oxide + 2 Ferricytochrome c + H2O (R00294, EC 1.7.2.5). Catalysed by nitric oxide reductase subunit B: K529_017405.

Other genes on the map:
K529_017400: cytochrome
